# Chlorocyclohexane and chlorobenzene degradation - Shinella zoogloeoides
KEGG pathway szo00361
Organism: Shinella zoogloeoides (Prokaryotes > Bacteria > Alphaproteobacteria > Shinella)
Derived from the reference map by orthology, which does not show that the pathway is active here.
Class: Metabolism > Xenobiotics biodegradation and metabolism

## Reactions
- Chloroacetic acid => Glycolate. Chloroacetic acid + H2O <=> Glycolate + Hydrochloric acid (R05287, EC 3.8.1.2). Catalysed by 2-haloacid dehalogenase: K8M09_04305.
- 4-Chlorocatechol => 5-Chloro-2-hydroxymuconic semialdehyde. 4-Chlorocatechol + Oxygen <=> 5-Chloro-2-hydroxymuconic semialdehyde (R05406, EC 1.13.11.2). Catalysed by catechol 2,3-dioxygenase: K8M09_04395.
